One subsystem of EMBL GEMs Renibacterium salmoninarum ATCC 33209, a genome-scale metabolic model of Renibacterium salmoninarum ATCC 33209: 48 reactions and 7 genes.
The model file names no subsystems; reactions are grouped by the subsystem or pathway that their identifiers have in BiGG, VMH, KEGG or MetaCyc, so a group may be only a fragment of its pathway.

- 2-Acyl-sn-glycero-3-phosphoethanolamine (n-C12:0) + ATP + Dodecanoate (n-C12:0) → AMP + Phosphatidylethanolamine (didodecanoyl, n-C12:0) + Diphosphate in the cytosol. 2-acyl-glycerophospho-ethanolamine acyltransferase (n-C12:0), encoded by WP_041684235.1.
- 2-Acyl-sn-glycero-3-phosphoethanolamine (n-C14:0) + ATP + Tetradecanoate (n-C14:0) → AMP + Phosphatidylethanolamine (ditetradecanoyl, n-C14:0) + Diphosphate in the cytosol. 2-acyl-glycerophospho-ethanolamine acyltransferase (n-C14:0), encoded by WP_041684235.1.
- 2-Acyl-sn-glycero-3-phosphoethanolamine (n-C14:1) + ATP + Tetradecenoate (n-C14:1) → AMP + Phosphatidylethanolamine (ditetradec-7-enoyl, n-C14:1) + Diphosphate in the cytosol. 2-acyl-glycerophospho-ethanolamine acyltransferase (n-C14:1), encoded by WP_041684235.1.
- 2-Acyl-sn-glycero-3-phosphoethanolamine (n-C16:0) + ATP + Hexadecanoate (n-C16:0) → AMP + Phosphatidylethanolamine (dihexadecanoyl, n-C16:0) + Diphosphate in the cytosol. 2-acyl-glycerophospho-ethanolamine acyltransferase (n-C16:0) (EC 2.3.1.40), encoded by WP_041684235.1.
- 2-Acyl-sn-glycero-3-phosphoethanolamine (n-C16:1) + ATP + Hexadecenoate (n-C16:1) → AMP + Phosphatidylethanolamine (dihexadec-9enoyl, n-C16:1) + Diphosphate in the cytosol. 2-acyl-glycerophospho-ethanolamine acyltransferase (n-C16:1), encoded by WP_041684235.1.
- 2-Acyl-sn-glycero-3-phosphoglycerol (n-C12:0) + ATP + Dodecanoate (n-C12:0) → AMP + Phosphatidylglycerol (didodecanoyl, n-C12:0) + Diphosphate in the cytosol. 2-acyl-glycerophospho-glycerol acyltransferase (n-C12:0), encoded by WP_041684235.1.
- 2-Acyl-sn-glycero-3-phosphoglycerol (n-C14:0) + ATP + Tetradecanoate (n-C14:0) → AMP + Phosphatidylglycerol (ditetradecanoyl, n-C14:0) + Diphosphate in the cytosol. 2-acyl-glycerophospho-glycerol acyltransferase (n-C14:0), encoded by WP_041684235.1.
- 2-Acyl-sn-glycero-3-phosphoglycerol (n-C14:1) + ATP + Tetradecenoate (n-C14:1) → AMP + Phosphatidylglycerol (ditetradec-7-enoyl, n-C14:1) + Diphosphate in the cytosol. 2-acyl-glycerophospho-glycerol acyltransferase (n-C14:1), encoded by WP_041684235.1.
- 2-Acyl-sn-glycero-3-phosphoglycerol (n-C16:0) + ATP + Hexadecanoate (n-C16:0) → AMP + Phosphatidylglycerol (dihexadecanoyl, n-C16:0) + Diphosphate in the cytosol. 2-acyl-glycerophospho-glycerol acyltransferase (n-C16:0), encoded by WP_041684235.1.
- 2-Acyl-sn-glycero-3-phosphoglycerol (n-C16:1) + ATP + Hexadecenoate (n-C16:1) → AMP + Phosphatidylglycerol (dihexadec-9-enoyl, n-C16:1) + Diphosphate in the cytosol. 2-acyl-glycerophospho-glycerol acyltransferase (n-C16:1), encoded by WP_041684235.1.
- Acetol + H+ + NADH → (R)-Propane-1,2-diol + NAD+ in the cytosol. Aldose reductase (acetol), no gene assigned.
- 1,2-Diacyl-sn-glycerol (dihexadecanoyl, n-C16:0) + ATP → ADP + H+ + 1,2-dihexadecanoyl-sn-glycerol 3-phosphate in the cytosol. Diacylglycerol kinase (n-C16:0) (EC 2.7.1.107), no gene assigned.
- CTP + H+ + 1,2-dihexadecanoyl-sn-glycerol 3-phosphate → CDP-1,2-dihexadecanoylglycerol + Diphosphate in the cytosol. CDP-diacylglycerol synthetase (n-C16:0) (EC 2.7.7.41), encoded by WP_012243986.1.
- CDP-1,2-dihexadecanoylglycerol + Glycerol 3-phosphate → CMP + H+ + Phosphatidylglycerophosphate (dihexadecanoyl, n-C16:0) in the cytosol. Phosphatidylglycerol synthase (n-C16:0) (EC 2.7.8.5), encoded by WP_041684310.1 or WP_041684358.1.
- Sn-Glycero-3-phosphoethanolamine + H2O → Ethanolamine + Glycerol 3-phosphate + H+ in the cytosol. Glycerophosphodiester phosphodiesterase (Glycerophosphoethanolamine) (EC 3.1.4.46), encoded by WP_012243553.1.
- Glycerol 3-phosphate + Palmitoyl-ACP (n-C16:0ACP) → 1-hexadecanoyl-sn-glycerol 3-phosphate + Acyl carrier protein in the cytosol. Glycerol-3-phosphate acyltransferase (C16:0) (EC 2.3.1.15), no gene assigned.
- 1-hexadecanoyl-sn-glycerol 3-phosphate + Palmitoyl-ACP (n-C16:0ACP) → Acyl carrier protein + 1,2-dihexadecanoyl-sn-glycerol 3-phosphate in the cytosol. 1-hexadecanoyl-sn-glycerol 3-phosphate O-acyltransferase (n-C16:0) (EC 2.3.1.51), encoded by WP_012245901.1.
- Glycerol 3-phosphate + Octadecanoyl-ACP (n-C18:0ACP) → 1-octadecanoyl-sn-glycerol 3-phosphate + Acyl carrier protein in the cytosol. Glycerol-3-phosphate acyltransferase (C18:0) (EC 2.3.1.15), no gene assigned.
- 1-octadecanoyl-sn-glycerol 3-phosphate + Octadecanoyl-ACP (n-C18:0ACP) → Acyl carrier protein + 1,2-dioctadecanoyl-sn-glycerol 3-phosphate in the cytosol. 1-octadecanoyl-sn-glycerol 3-phosphate O-acyltransferase (n-C18:0) (EC 2.3.1.51), no gene assigned.
- Glycerol 3-phosphate + Cis-octadec-11-enoyl-[acyl-carrier protein] (n-C18:1) → 1-octadec-11-enoyl-sn-glycerol 3-phosphate + Acyl carrier protein in the cytosol. Glycerol-3-phosphate acyltransferase (C18:1) (EC 2.3.1.15), no gene assigned.
- 1-octadec-11-enoyl-sn-glycerol 3-phosphate + Cis-octadec-11-enoyl-[acyl-carrier protein] (n-C18:1) → Acyl carrier protein + 1,2-dioctadec-11-enoyl-sn-glycerol 3-phosphate in the cytosol. 1-octadec-7-enoyl-sn-glycerol 3-phosphate O-acyltransferase (n-C18:1) (EC 2.3.1.51), no gene assigned.
- Glycerol 3-phosphate + NAD+ ⇌ Dihydroxyacetone phosphate + H+ + NADH in the cytosol. Glycerol-3-phosphate dehydrogenase (NAD) (EC 1.1.1.94), encoded by WP_012245192.1.
- 2-octadecanoyl-sn-glycerol 3-phosphate + H2O → Glycerol 3-phosphate + 2 H+ + Octadecanoate (n-C18:0) in the cytosol. Lysophospholipase L2 (2-acylglycerophosphotidate, n-C18:0) (EC 3.1.1.5), no gene assigned.
- 2-Acyl-sn-glycero-3-phosphoethanolamine (n-C18:0) + ATP + Octadecanoate (n-C18:0) → AMP + Phosphatidylethanolamine (dioctadecanoyl, n-C18:0) + Diphosphate in the cytosol. 2-acyl-glycerophospho-ethanolamine acyltransferase (n-C18:0) (EC 2.3.1.40), encoded by WP_041684235.1.
- 2-Acyl-sn-glycero-3-phosphoglycerol (n-C18:0) + ATP + Octadecanoate (n-C18:0) → AMP + Phosphatidylglycerol (dioctadecanoyl, n-C18:0) + Diphosphate in the cytosol. 2-acyl-glycerophospho-glycerol acyltransferase (n-C18:0), encoded by WP_041684235.1.
- 2-octadec-11-enoyl-sn-glycerol 3-phosphate + H2O → Glycerol 3-phosphate + 2 H+ + Octadecenoate (n-C18:1) in the cytosol. Lysophospholipase L2 (2-acylglycerophosphotidate, n-C18:1), no gene assigned.
- 2-Acyl-sn-glycero-3-phosphoethanolamine (n-C18:1) + ATP + Octadecenoate (n-C18:1) → AMP + Phosphatidylethanolamine (dioctadec-11-enoyl, n-C18:1) + Diphosphate in the cytosol. 2-acyl-glycerophospho-ethanolamine acyltransferase (n-C18:1), encoded by WP_041684235.1.
- 2-Acyl-sn-glycero-3-phosphoglycerol (n-C18:1) + ATP + Octadecenoate (n-C18:1) → AMP + Phosphatidylglycerol (dioctadec-11-enoyl, n-C18:1) + Diphosphate in the cytosol. 2-acyl-glycerophospho-glycerol acyltransferase (n-C18:1), encoded by WP_041684235.1.
- H2O + 1,2-dihexadecanoyl-sn-glycerol 3-phosphate → 1,2-Diacyl-sn-glycerol (dihexadecanoyl, n-C16:0) + Phosphate in the periplasm. Phosphatidate phosphatase (periplasmic, n-C16:0) (EC 3.1.3.4), no gene assigned.
- H2O + Phosphatidylglycerophosphate (dihexadecanoyl, n-C16:0) → Phosphatidylglycerol (dihexadecanoyl, n-C16:0) + Phosphate in the periplasm. Phosphatidylglycerol phosphate phosphatase (periplasm, n-C16:0) (EC 3.1.3.27), no gene assigned.
- H2O + Phosphatidylglycerol (dihexadecanoyl, n-C16:0) → 2-Acyl-sn-glycero-3-phosphoglycerol (n-C16:0) + H+ + Hexadecanoate (n-C16:0) in the periplasm. Phospholipase A1 (phosphatidylglycerol, n-C16:0) (periplasm), no gene assigned.
- H2O + Phosphatidylglycerol (dihexadecanoyl, n-C16:0) → 1-Acyl-sn-glycero-3-phosphoglycerol (n-C16:0) + H+ + Hexadecanoate (n-C16:0) in the periplasm. Phospholipase A2 (phosphatidylglycerol, n-C16:0) (periplasm), no gene assigned.
- 1-Acyl-sn-glycero-3-phosphoglycerol (n-C16:0) + H2O → Glycerophosphoglycerol + H+ + Hexadecanoate (n-C16:0) in the periplasm. Lysophospholipase L1 (2-acylglycerophosphoglycerol, n-C16:0) (periplasm), no gene assigned.
- H2O + 1,2-dioctadecanoyl-sn-glycerol 3-phosphate → 2-octadecanoyl-sn-glycerol 3-phosphate + Octadecanoate (n-C18:0) in the periplasm. Phospholipase A1 (phosphatidate, n-C18:0) (periplasm) (EC 3.1.1.32), no gene assigned.
- H2O + 1,2-dioctadec-11-enoyl-sn-glycerol 3-phosphate → 2-octadec-11-enoyl-sn-glycerol 3-phosphate + Octadecenoate (n-C18:1) in the periplasm. Phospholipase A1 (phosphatidate, n-C18:1) (periplasm), no gene assigned.
- H2O + Phosphatidylethanolamine (didodecanoyl, n-C12:0) → 2-Acyl-sn-glycero-3-phosphoethanolamine (n-C12:0) + Dodecanoate (n-C12:0) + H+ in the periplasm. Phospholipase A1 (phosphatidylethanolamine, n-C12:0) (periplasm), no gene assigned.
- H2O + Phosphatidylethanolamine (ditetradecanoyl, n-C14:0) → 2-Acyl-sn-glycero-3-phosphoethanolamine (n-C14:0) + H+ + Tetradecanoate (n-C14:0) in the periplasm. Phospholipase A1 (phosphatidylethanolamine, n-C14:0) (periplasm), no gene assigned.
- H2O + Phosphatidylethanolamine (ditetradec-7-enoyl, n-C14:1) → 2-Acyl-sn-glycero-3-phosphoethanolamine (n-C14:1) + H+ + Tetradecenoate (n-C14:1) in the periplasm. Phospholipase A1 (phosphatidylethanolamine, n-C14:1) (periplasm), no gene assigned.
- H2O + Phosphatidylethanolamine (dihexadecanoyl, n-C16:0) → 2-Acyl-sn-glycero-3-phosphoethanolamine (n-C16:0) + H+ + Hexadecanoate (n-C16:0) in the periplasm. Phospholipase A1 (phosphatidylethanolamine, n-C16:0) (periplasm) (EC 3.1.1.32), no gene assigned.
- H2O + Phosphatidylethanolamine (dihexadec-9enoyl, n-C16:1) → 2-Acyl-sn-glycero-3-phosphoethanolamine (n-C16:1) + H+ + Hexadecenoate (n-C16:1) in the periplasm. Phospholipase A1 (phosphatidylethanolamine, n-C16:1) (periplasm), no gene assigned.
- H2O + Phosphatidylethanolamine (dioctadecanoyl, n-C18:0) → 2-Acyl-sn-glycero-3-phosphoethanolamine (n-C18:0) + H+ + Octadecanoate (n-C18:0) in the periplasm. Phospholipase A1 (phosphatidylethanolamine, n-C18:0) (periplasm) (EC 3.1.1.32), no gene assigned.
- H2O + Phosphatidylethanolamine (dioctadec-11-enoyl, n-C18:1) → 2-Acyl-sn-glycero-3-phosphoethanolamine (n-C18:1) + H+ + Octadecenoate (n-C18:1) in the periplasm. Phospholipase A1 (phosphatidylethanolamine, n-C18:1) (periplasm), no gene assigned.
- H2O + Phosphatidylglycerol (didodecanoyl, n-C12:0) → 2-Acyl-sn-glycero-3-phosphoglycerol (n-C12:0) + Dodecanoate (n-C12:0) + H+ in the periplasm. Phospholipase A1 (phosphatidylglycerol, n-C12:0) (periplasm), no gene assigned.
- H2O + Phosphatidylglycerol (ditetradecanoyl, n-C14:0) → 2-Acyl-sn-glycero-3-phosphoglycerol (n-C14:0) + H+ + Tetradecanoate (n-C14:0) in the periplasm. Phospholipase A1 (phosphatidylglycerol, n-C14:0) (periplasm), no gene assigned.
- H2O + Phosphatidylglycerol (ditetradec-7-enoyl, n-C14:1) → 2-Acyl-sn-glycero-3-phosphoglycerol (n-C14:1) + H+ + Tetradecenoate (n-C14:1) in the periplasm. Phospholipase A1 (phosphatidylglycerol, n-C14:1) (periplasm), no gene assigned.
- H2O + Phosphatidylglycerol (dihexadec-9-enoyl, n-C16:1) → 2-Acyl-sn-glycero-3-phosphoglycerol (n-C16:1) + H+ + Hexadecenoate (n-C16:1) in the periplasm. Phospholipase A1 (phosphatidylglycerol, n-C16:1) (periplasm), no gene assigned.
- H2O + Phosphatidylglycerol (dioctadecanoyl, n-C18:0) → 2-Acyl-sn-glycero-3-phosphoglycerol (n-C18:0) + H+ + Octadecanoate (n-C18:0) in the periplasm. Phospholipase A1 (phosphatidylglycerol, n-C18:0) (periplasm), no gene assigned.
- H2O + Phosphatidylglycerol (dioctadec-11-enoyl, n-C18:1) → 2-Acyl-sn-glycero-3-phosphoglycerol (n-C18:1) + H+ + Octadecenoate (n-C18:1) in the periplasm. Phospholipase A1 (phosphatidylglycerol, n-C18:1) (periplasm), no gene assigned.

Genes: WP_041684235.1, WP_012245901.1, WP_012243986.1, WP_012245192.1, WP_012243553.1, WP_041684310.1, WP_041684358.1

Subsystem: Glycerophospholipid metabolism